Formaldehyde assimilation via RuMP pathway in Halalkalibacter wakoensis JCM 9140

Class: One-carbon metabolism. Proteins placed by automatic annotation (unreviewed entries).

Sub-pathway: D-fructose 6-phosphate from D-ribulose 5-phosphate and formaldehyde
Step 1 of 2: 3-hexulose-6-phosphate synthase (EC 4.1.2.43). Genes: JCM9140_2644 (W4Q4C9)
  D-ribulose 5-phosphate + formaldehyde = D-arabino-hex-3-ulose 6-phosphate [RHEA:25201]
